EMBL GEMs Roseovarius azorensis DSM 100674: Fatty acid activation
Organism: Roseovarius azorensis DSM 100674
3 reactions and 3 genes.
The model file names no subsystems; reactions are grouped by the subsystem or pathway that their identifiers have in BiGG, VMH, KEGG or MetaCyc, so a group may be only a fragment of its pathway.

1. Fatty acid  CoA ligase  hexadecanoate (FACOAL160), EC 6.2.1.3
   ATP + CoA + Hexadecanoate (n-C16:0) → AMP + Palmitoyl-CoA (n-C16:0CoA) + Diphosphate  (cytosol)
   Genes: WP_093031219.1 or WP_093036261.1 or WP_093039265.1

2. Fatty acid  CoA ligase  hexadecenoate (FACOAL161)
   ATP + CoA + Hexadecenoate (n-C16:1) → AMP + Hexadecenoyl-CoA (n-C16:1CoA) + Diphosphate  (cytosol)
   Genes: WP_093031219.1 or WP_093039265.1

3. Fatty acid  CoA ligase  octadecenoate (FACOAL181)
   ATP + CoA + Octadecenoate (n-C18:1) → AMP + Octadecenoyl-CoA (n-C18:1CoA) + Diphosphate  (cytosol)
   Genes: WP_093031219.1 or WP_093039265.1

Genes: WP_093031219.1, WP_093036261.1, WP_093039265.1